# Fatty acid biosynthesis - Monoglobus pectinilyticus
KEGG pathway mpec00061
Organism: Monoglobus pectinilyticus (Prokaryotes > Bacteria > Clostridia > Monoglobus)
The steps and any description are KEGG's general ones. This genome's genes are matched to them by orthology.
Only part of this genome's gene assignments is listed here.
Class: Metabolism > Lipid metabolism

## Fatty acid biosynthesis, elongation (module M00083, complete in this genome)
Step 1: Acetyl-[acyl-carrier protein] + Malonyl-[acyl-carrier protein] => Acetoacetyl-[acp]. Acetyl-[acyl-carrier protein] + Malonyl-[acyl-carrier protein] <=> Acetoacetyl-[acp] + CO2 + Acyl-carrier protein (R04355, EC 2.3.1.179). Catalysed by 3-oxoacyl-[acyl-carrier-protein] synthase II: B9O19_01861.
Step 2: Acetoacetyl-[acp] <=> (3R)-3-Hydroxybutanoyl-[acyl-carrier protein]. (3R)-3-Hydroxybutanoyl-[acyl-carrier protein] + NADP+ <=> Acetoacetyl-[acp] + NADPH + H+ (R04533, EC 1.1.1.100). Catalysed by 3-oxoacyl-[acyl-carrier protein] reductase: B9O19_00946, B9O19_01859.
Step 3: (3R)-3-Hydroxybutanoyl-[acyl-carrier protein] <=> But-2-enoyl-[acyl-carrier protein]. (3R)-3-Hydroxybutanoyl-[acyl-carrier protein] <=> But-2-enoyl-[acyl-carrier protein] + H2O (R04428, EC 4.2.1.59). Catalysed by 3-hydroxyacyl-[acyl-carrier-protein] dehydratase: B9O19_01098.
Step 4: But-2-enoyl-[acyl-carrier protein] <=> Butyryl-[acp]. Butyryl-[acp] + NAD+ <=> But-2-enoyl-[acyl-carrier protein] + NADH + H+ (R04429, EC 1.3.1.9). Catalysed by enoyl-[acyl-carrier protein] reductase II: B9O19_01857.
Step 5: Butyryl-[acp] + Malonyl-[acyl-carrier protein] => 3-Oxohexanoyl-[acp]. Butyryl-[acp] + Malonyl-[acyl-carrier protein] <=> 3-Oxohexanoyl-[acp] + CO2 + Acyl-carrier protein (R04952, EC 2.3.1.179). Catalysed by 3-oxoacyl-[acyl-carrier-protein] synthase II: B9O19_01861.
Step 6: 3-Oxohexanoyl-[acp] <=> (3R)-3-Hydroxyhexanoyl-[acyl-carrier protein]. (3R)-3-Hydroxyhexanoyl-[acyl-carrier protein] + NADP+ <=> 3-Oxohexanoyl-[acp] + NADPH + H+ (R04953, EC 1.1.1.100). Catalysed by 3-oxoacyl-[acyl-carrier protein] reductase: B9O19_00946, B9O19_01859.
Step 7: (3R)-3-Hydroxyhexanoyl-[acyl-carrier protein] <=> trans-Hex-2-enoyl-[acp]. (3R)-3-Hydroxyhexanoyl-[acyl-carrier protein] <=> trans-Hex-2-enoyl-[acp] + H2O (R04954, EC 4.2.1.59). Catalysed by 3-hydroxyacyl-[acyl-carrier-protein] dehydratase: B9O19_01098.
Step 8: trans-Hex-2-enoyl-[acp] <=> Hexanoyl-[acp]. Hexanoyl-[acp] + NAD+ <=> trans-Hex-2-enoyl-[acp] + NADH + H+ (R04955, EC 1.3.1.9). Catalysed by enoyl-[acyl-carrier protein] reductase II: B9O19_01857.
Step 9: Hexanoyl-[acp] + Malonyl-[acyl-carrier protein] => 3-Oxooctanoyl-[acp]. Hexanoyl-[acp] + Malonyl-[acyl-carrier protein] <=> 3-Oxooctanoyl-[acp] + CO2 + Acyl-carrier protein (R04957, EC 2.3.1.179). Catalysed by 3-oxoacyl-[acyl-carrier-protein] synthase II: B9O19_01861.
Step 10: 3-Oxooctanoyl-[acp] <=> (3R)-3-Hydroxyoctanoyl-[acyl-carrier protein]. (3R)-3-Hydroxyoctanoyl-[acyl-carrier protein] + NADP+ <=> 3-Oxooctanoyl-[acp] + NADPH + H+ (R04536, EC 1.1.1.100). Catalysed by 3-oxoacyl-[acyl-carrier protein] reductase: B9O19_00946, B9O19_01859.
Step 11: (3R)-3-Hydroxyoctanoyl-[acyl-carrier protein] <=> trans-Oct-2-enoyl-[acp]. (3R)-3-Hydroxyoctanoyl-[acyl-carrier protein] <=> trans-Oct-2-enoyl-[acp] + H2O (R04537, EC 4.2.1.59). Catalysed by 3-hydroxyacyl-[acyl-carrier-protein] dehydratase: B9O19_01098.
Step 12: trans-Oct-2-enoyl-[acp] <=> Octanoyl-[acp]. Octanoyl-[acp] + NAD+ <=> trans-Oct-2-enoyl-[acp] + NADH + H+ (R04958, EC 1.3.1.9). Catalysed by enoyl-[acyl-carrier protein] reductase II: B9O19_01857.
Step 13: Octanoyl-[acp] + Malonyl-[acyl-carrier protein] => 3-Oxodecanoyl-[acp]. Octanoyl-[acp] + Malonyl-[acyl-carrier protein] <=> 3-Oxodecanoyl-[acp] + CO2 + Acyl-carrier protein (R04960, EC 2.3.1.179). Catalysed by 3-oxoacyl-[acyl-carrier-protein] synthase II: B9O19_01861.
Step 14: 3-Oxodecanoyl-[acp] <=> (3R)-3-Hydroxydecanoyl-[acyl-carrier protein]. (3R)-3-Hydroxydecanoyl-[acyl-carrier protein] + NADP+ <=> 3-Oxodecanoyl-[acp] + NADPH (R04534, EC 1.1.1.100). Catalysed by 3-oxoacyl-[acyl-carrier protein] reductase: B9O19_00946, B9O19_01859.
Step 15: (3R)-3-Hydroxydecanoyl-[acyl-carrier protein] <=> trans-Dec-2-enoyl-[acp]. (3R)-3-Hydroxydecanoyl-[acyl-carrier protein] <=> trans-Dec-2-enoyl-[acp] + H2O (R04535, EC 4.2.1.59). Catalysed by 3-hydroxyacyl-[acyl-carrier-protein] dehydratase: B9O19_01098.
Step 16: trans-Dec-2-enoyl-[acp] <=> Decanoyl-[acp]. Decanoyl-[acp] + NAD+ <=> trans-Dec-2-enoyl-[acp] + NADH + H+ (R04961, EC 1.3.1.9). Catalysed by enoyl-[acyl-carrier protein] reductase II: B9O19_01857.
Step 17: Decanoyl-[acp] + Malonyl-[acyl-carrier protein] => 3-Oxododecanoyl-[acp]. Decanoyl-[acp] + Malonyl-[acyl-carrier protein] <=> 3-Oxododecanoyl-[acp] + CO2 + Acyl-carrier protein (R04963, EC 2.3.1.179). Catalysed by 3-oxoacyl-[acyl-carrier-protein] synthase II: B9O19_01861.
Step 18: 3-Oxododecanoyl-[acp] <=> (3R)-3-Hydroxydodecanoyl-[acyl-carrier protein]. (3R)-3-Hydroxydodecanoyl-[acyl-carrier protein] + NADP+ <=> 3-Oxododecanoyl-[acp] + NADPH + H+ (R04964, EC 1.1.1.100). Catalysed by 3-oxoacyl-[acyl-carrier protein] reductase: B9O19_00946, B9O19_01859.
Step 19: (3R)-3-Hydroxydodecanoyl-[acyl-carrier protein] <=> trans-Dodec-2-enoyl-[acp]. (3R)-3-Hydroxydodecanoyl-[acyl-carrier protein] <=> trans-Dodec-2-enoyl-[acp] + H2O (R04965, EC 4.2.1.59). Catalysed by 3-hydroxyacyl-[acyl-carrier-protein] dehydratase: B9O19_01098.
Step 20: trans-Dodec-2-enoyl-[acp] <=> Dodecanoyl-[acyl-carrier protein]. Dodecanoyl-[acyl-carrier protein] + NAD+ <=> trans-Dodec-2-enoyl-[acp] + NADH + H+ (R04724, EC 1.3.1.9). Catalysed by enoyl-[acyl-carrier protein] reductase II: B9O19_01857.
Step 21: Dodecanoyl-[acyl-carrier protein] + Malonyl-[acyl-carrier protein] => 3-Oxotetradecanoyl-[acp]. Dodecanoyl-[acyl-carrier protein] + Malonyl-[acyl-carrier protein] <=> 3-Oxotetradecanoyl-[acp] + CO2 + Acyl-carrier protein (R04726, EC 2.3.1.179). Catalysed by 3-oxoacyl-[acyl-carrier-protein] synthase II: B9O19_01861.
Step 22: 3-Oxotetradecanoyl-[acp] <=> (3R)-3-Hydroxytetradecanoyl-[acyl-carrier protein]. (3R)-3-Hydroxytetradecanoyl-[acyl-carrier protein] + NADP+ <=> 3-Oxotetradecanoyl-[acp] + NADPH + H+ (R04566, EC 1.1.1.100). Catalysed by 3-oxoacyl-[acyl-carrier protein] reductase: B9O19_00946, B9O19_01859.
Step 23: (3R)-3-Hydroxytetradecanoyl-[acyl-carrier protein] <=> trans-Tetradec-2-enoyl-[acp]. (3R)-3-Hydroxytetradecanoyl-[acyl-carrier protein] <=> trans-Tetradec-2-enoyl-[acp] + H2O (R04568, EC 4.2.1.59). Catalysed by 3-hydroxyacyl-[acyl-carrier-protein] dehydratase: B9O19_01098.
Step 24: trans-Tetradec-2-enoyl-[acp] <=> Tetradecanoyl-[acp]. Tetradecanoyl-[acp] + NAD+ <=> trans-Tetradec-2-enoyl-[acp] + NADH + H+ (R04966, EC 1.3.1.9). Catalysed by enoyl-[acyl-carrier protein] reductase II: B9O19_01857.
Step 25: Tetradecanoyl-[acp] + Malonyl-[acyl-carrier protein] => 3-Oxohexadecanoyl-[acp]. Tetradecanoyl-[acp] + Malonyl-[acyl-carrier protein] <=> 3-Oxohexadecanoyl-[acp] + CO2 + Acyl-carrier protein (R04968, EC 2.3.1.179). Catalysed by 3-oxoacyl-[acyl-carrier-protein] synthase II: B9O19_01861.
Step 26: 3-Oxohexadecanoyl-[acp] <=> (3R)-3-Hydroxypalmitoyl-[acyl-carrier protein]. (3R)-3-Hydroxypalmitoyl-[acyl-carrier protein] + NADP+ <=> 3-Oxohexadecanoyl-[acp] + NADPH + H+ (R04543, EC 1.1.1.100). Catalysed by 3-oxoacyl-[acyl-carrier protein] reductase: B9O19_00946, B9O19_01859.
Step 27: (3R)-3-Hydroxypalmitoyl-[acyl-carrier protein] <=> trans-Hexadec-2-enoyl-[acp]. (3R)-3-Hydroxypalmitoyl-[acyl-carrier protein] <=> trans-Hexadec-2-enoyl-[acp] + H2O (R04544, EC 4.2.1.59). Catalysed by 3-hydroxyacyl-[acyl-carrier-protein] dehydratase: B9O19_01098.
Step 28: trans-Hexadec-2-enoyl-[acp] <=> Hexadecanoyl-[acp]. Hexadecanoyl-[acp] + NAD+ <=> trans-Hexadec-2-enoyl-[acp] + NADH + H+ (R04969, EC 1.3.1.9). Catalysed by enoyl-[acyl-carrier protein] reductase II: B9O19_01857.

## Fatty acid biosynthesis, initiation (module M00082, partly present)
Step 1: Acetyl-CoA <=> Malonyl-CoA. Reaction R00742.
Step 2: Malonyl-CoA => Malonyl-[acyl-carrier protein]. Malonyl-CoA + Acyl-carrier protein <=> CoA + Malonyl-[acyl-carrier protein] (R01626, EC 2.3.1.39). Catalysed by [acyl-carrier-protein] S-malonyltransferase: B9O19_01858.
Step 3: From the substrate of step 1: Acetyl-CoA => Acetyl-[acyl-carrier protein]. Reaction R01624.
Step 4: Acetyl-[acyl-carrier protein] + Malonyl-[acyl-carrier protein] => Acetoacetyl-[acp]. Reaction R04355 (B9O19_01861), as in step 1 of module M00083.
* Alternative to steps 3-4: Acetyl-CoA + Malonyl-[acyl-carrier protein] => Acetoacetyl-[acp]. Acetyl-CoA + Malonyl-[acyl-carrier protein] <=> Acetoacetyl-[acp] + CoA + CO2 (R10707, EC 2.3.1.180). Catalysed by 3-oxoacyl-[acyl-carrier-protein] synthase III: B9O19_01856.

## Further reactions
* Acyl-[acyl-carrier protein] + Malonyl-[acyl-carrier protein] => 3-Oxoacyl-[acyl-carrier protein]. Acyl-[acyl-carrier protein] + Malonyl-[acyl-carrier protein] <=> 3-Oxoacyl-[acyl-carrier protein] + CO2 + Acyl-carrier protein (R02768, EC 2.3.1.179). Catalysed by 3-oxoacyl-[acyl-carrier-protein] synthase II: B9O19_01861.
* 3-Oxoacyl-[acyl-carrier protein] <=> (3R)-3-Hydroxyacyl-[acyl-carrier protein]. (3R)-3-Hydroxyacyl-[acyl-carrier protein] + NADP+ <=> 3-Oxoacyl-[acyl-carrier protein] + NADPH + H+ (R02767, EC 1.1.1.100). Catalysed by 3-oxoacyl-[acyl-carrier protein] reductase: B9O19_00946, B9O19_01859.
* (3R)-3-Hydroxyacyl-[acyl-carrier protein] <=> trans-2,3-Dehydroacyl-[acyl-carrier protein]. (3R)-3-Hydroxyacyl-[acyl-carrier protein] <=> trans-2,3-Dehydroacyl-[acyl-carrier protein] + H2O (R10208, EC 4.2.1.59). Catalysed by 3-hydroxyacyl-[acyl-carrier-protein] dehydratase: B9O19_01098.
* trans-2,3-Dehydroacyl-[acyl-carrier protein] <=> Acyl-[acyl-carrier protein]. Acyl-[acyl-carrier protein] + NAD+ <=> trans-2,3-Dehydroacyl-[acyl-carrier protein] + NADH + H+ (R01403, EC 1.3.1.9). Catalysed by enoyl-[acyl-carrier protein] reductase II: B9O19_01857.
* Hexadecanoyl-[acp] + Malonyl-[acyl-carrier protein] => 3-Oxostearoyl-[acp]. Hexadecanoyl-[acp] + Malonyl-[acyl-carrier protein] <=> 3-Oxostearoyl-[acp] + Acyl-carrier protein + CO2 (R07762, EC 2.3.1.179). Catalysed by 3-oxoacyl-[acyl-carrier-protein] synthase II: B9O19_01861.
* 3-Oxostearoyl-[acp] <=> (3R)-3-Hydroxyoctadecanoyl-[acyl-carrier protein]. 3-Oxostearoyl-[acp] + NADPH + H+ <=> (3R)-3-Hydroxyoctadecanoyl-[acyl-carrier protein] + NADP+ (R07763, EC 1.1.1.100). Catalysed by 3-oxoacyl-[acyl-carrier protein] reductase: B9O19_00946, B9O19_01859.
* (3R)-3-Hydroxyoctadecanoyl-[acyl-carrier protein] <=> (2E)-Octadecenoyl-[acp]. (3R)-3-Hydroxyoctadecanoyl-[acyl-carrier protein] <=> (2E)-Octadecenoyl-[acp] + H2O (R07764, EC 2.3.1.-, 4.2.1.-). Catalysed by 3-hydroxyacyl-[acyl-carrier-protein] dehydratase: B9O19_01098.
* (2E)-Octadecenoyl-[acp] <=> Octadecanoyl-[acyl-carrier protein]. (2E)-Octadecenoyl-[acp] + NADH + H+ <=> Octadecanoyl-[acyl-carrier protein] + NAD+ (R07765, EC 1.3.1.9). Catalysed by enoyl-[acyl-carrier protein] reductase II: B9O19_01857.

## Modules complete in this genome
* Fatty acid biosynthesis, elongation (M00083)
